Organism: Oryza sativa ssp. japonica
Source: MapMan bin assignment (PLAZA 5.0)

Genes assigned to this bin (3):
- LOC4333879 (ACD11 homolog protein)
- LOC4334340 (accelerated cell death 11)
- LOC4346286 (accelerated cell death 11)

MapMan bin: Lipid metabolism > sphingolipid biosynthesis > sphingosine transfer protein
Identifier: 5.4.7
Parent bin: Lipid metabolism > sphingolipid biosynthesis
